Regulon: LOC103342762 targets
Species: Prunus mume
Database: PlantRegMap
Product: ethylene-responsive transcription factor ABR1-like
Method: promoter motif matches that lie in conserved elements or pass the FunTFBS conservation filter

Targets with a functional binding site (FunTFBS) (105):
LOC103339418, LOC103324715, LOC103327940, LOC103333549, LOC103344644, LOC103321184, LOC103334505, LOC103322569, LOC103327476, LOC103328876, LOC103331886, LOC103323445, LOC103321412, LOC103318762, LOC103336188, LOC103340156, LOC107881465, LOC103325044, LOC103341825, LOC103342311, LOC103328807, LOC103327089, LOC103338112, LOC103319864, TRNAL-AAG,
LOC103329305, LOC103336446, LOC103319447, LOC103319689, LOC103338554, LOC103338227, LOC103327591, LOC103320881, LOC103339277, LOC103340081, LOC103318881, LOC103327765, LOC103331543, LOC103334135, LOC103333075, LOC103338903, LOC103328158, LOC103336540, LOC103321616, LOC103320344, LOC103332699, LOC103325468, LOC103321818, LOC103340820, LOC103328250,
LOC107881017, LOC103341984, LOC103320097, LOC103324519, LOC103336516, LOC103341026, LOC103336827, LOC103329479, LOC103334495, LOC103343950, LOC103334883, LOC103327936, LOC103327411, LOC103331030, LOC103342792, LOC103328159, LOC103337453, LOC103336270, LOC103337391, LOC103333539, LOC103331621, LOC103339562, LOC103319726, LOC103332414, LOC103319357,
LOC103339958, LOC103325774, LOC103322046, LOC103320343, LOC107881578, LOC103322183, LOC103335393, LOC103331107, LOC103336923, LOC103332741, LOC103327135, LOC103337393, LOC103338690, LOC103327175, LOC103331525, LOC103332329, LOC103333540, LOC103327724, LOC103325351, LOC103322366, LOC103324517, LOC103340724, LOC103342913, LOC103331796, LOC103332706,
LOC103325252, LOC103320368, LOC103322030, LOC103333579, LOC103333766

Targets with a motif in a conserved element (287):
LOC103333745, LOC103330334, LOC103338425, LOC103328648, LOC103318979, LOC103343069, LOC107881239, LOC103342529, LOC103339007, LOC103320339, LOC103331166, LOC103328567, LOC103319157, LOC103329276, LOC103341343, LOC103328655, LOC103323642, LOC103318737, LOC103339974, LOC103337600, LOC103330858, LOC103339672, LOC103326683, LOC103340270, LOC103321715,
LOC103336658, LOC103339324, LOC103320301, LOC103327934, LOC103330542, LOC103332658, LOC103330642, LOC103330549, LOC103328960, LOC103342495, LOC103329407, LOC103330524, LOC103332394, LOC103330861, LOC103341996, LOC103326068, LOC103330359, LOC103340192, TRNAE-CUC, LOC103331682, LOC103325661, LOC103339079, LOC103338381, LOC103335637, LOC103337685,
LOC103331341, LOC103320910, LOC103330213, LOC103319682, LOC103326599, LOC103325070, LOC103327545, LOC103340536, LOC103333051, KNAT6, LOC103332832, LOC103327250, LOC103341328, LOC103342442, LOC103337886, LOC103343646, LOC103333819, LOC103327692, LOC103322089, LOC103320378, LOC103336597, LOC103328114, LOC103325946, LOC103319657, LOC103343449,
LOC103340889, LOC103337836, LOC103342180, LOC103322876, LOC103341217, LOC103336784, LOC103343491, LOC103329598, LOC103318751, LOC103343215, LOC103343454, LOC103333093, LOC103333632, LOC103330849, LOC103342933, LOC103330396, LOC103328637, LOC103335239, LOC103331205, LOC103322908, LOC103342103, LOC103338597, LOC103343094, LOC103342854, LOC103319844,
LOC103325050, LOC103322190, LOC107880547, LOC107880905, LOC103334790, LOC103324516, LOC103325845, LOC103332674, LOC103339657, LOC103338984, LOC103333013, LOC103341495, LOC103334306, TRNAI-AAU, LOC103321274, LOC103329599, LOC103341623, LOC103330945, LOC103327864, LOC103327921, LOC103331078, LOC103319424, LOC103324953, LOC103319345, LOC103337696,
LOC103322887, LOC103329330, LOC103338875, TRNAR-CCU, LOC103333711, LOC103335039, LOC103318736, LOC103330293, LOC103342365, LOC103322077, LOC103319894, LOC103324449, LOC103342976, LOC103338802, LOC103328905, TRNAS-GCU, LOC103338321, LOC107880760, LOC103335962, LOC103324800, LOC103335805, LOC103337900, LOC103323262, LOC103320506, LOC103325261,
LOC103332295, LOC103326494, LOC103333976, LOC103338743, LOC103326850, LOC103321401, LOC103338276, LOC103323218, LOC103334802, LOC103325578, LOC107881573, LOC103327348, LOC103322192, LOC107880237, LOC103328348, LOC103334483, LOC103321287, LOC103342521, LOC103330673, TRNAW-CCA, LOC103326471, LOC103335144, LOC103333146, LOC103333054, LOC103323193,
LOC103339928, LOC103326879, LOC103334018, LOC103318874, LOC103341548, LOC103325354, LOC103339882, LOC107880405, LOC103337364, LOC103343116, TRNAN-GUU, LOC103343210, LOC103325163, LOC103338421, LOC103329329, LOC103329302, LOC103332472, LOC103342606, LOC103332660, LOC103334872, LOC107881577, LOC103331701, LOC103332471, LOC103333456, LOC103333152,
LOC103318851, LOC103338744, LOC103336310, LOC103336445, LOC103329657, LOC103326349, LOC103342703, LOC103326114, LOC107881675, LOC103329250, LOC103329502, LOC103338876, LOC103329393, LOC103343977, LOC103340856, LOC103320488, LOC103344038, LOC103342938, LOC103318585, LOC103320611, LOC103320261, LOC103336271, LOC103334955, LOC103320041, LOC103325563,
LOC103321740, LOC103320954, LOC103334347, LOC103337721, LOC107880480, LOC103337877, LOC103342216, TRNAV-AAC, LOC103318810, LOC103322620, LOC103343822, LOC103326056, LOC103332932, LOC103341503, LOC103336648, LOC103338627, LOC103319159, LOC103338773, LOC103326731, LOC103342385, LOC103338023, LOC103324268, LOC103333967, LOC103343979, LOC103328423,
TRNAK-CUU, LOC103324689, LOC103338050, LOC103331547, LOC103341319, LOC103336084, LOC103333530, LOC103336654, LOC103329779, LOC103338555, LOC103333049, LOC103337224, LOC103330179, LOC103340524, LOC103344641, LOC103330556, LOC103339673, LOC103338216, LOC103320609, LOC103332795, LOC103330085, LOC103330487, LOC103343304, LOC103333710, LOC103319058,
LOC103334279, LOC103324739, LOC103324651, LOC103330431, LOC103320932, LOC103332625, LOC103326829, LOC103344598, LOC103334114, LOC103334131, LOC103333136, LOC103334019
